# Rgs17
Organism: Mus musculus (translated from human by orthology)
Identifier: Q9QZB0
Protein name: Regulator of G protein signaling 17

Regulation collected from pathway and interaction resources:
1. Ar (Androgen receptor) regulates transcription of Rgs17 [HTRIdb; PMID 20610535]
2. Binding partners, no direction known: Aqp1 [HuRI, InnateDB, IntAct; PMID 25416956, 32296183]; Hoxa1 [HuRI, IntAct; PMID 25416956, 32296183]; Otx1 [HuRI, IntAct; PMID 25416956, 32296183]; Rpl10a [HuRI, IntAct; PMID 25416956, 32296183]